Redox homeostasis > tocopherol biosynthesis > homogentisate phytyltransferase *(VTE2)
Solanum tuberosum, MapMan bin assignment (Mercator4 v7, UniTato)

Identifier: 9.5.3
Parent bin: Redox homeostasis > tocopherol biosynthesis

Genes assigned to this bin (1):
- Soltu.DM.07G006640
